(R)-pantothenate biosynthesis in Xylanimonas allomyrinae

Class: Cofactor biosynthesis. Proteins placed by automatic annotation (unreviewed entries).

Sub-pathway: (R)-pantoate from 3-methyl-2-oxobutanoate
Step 2 of 2: 2-dehydropantoate 2-reductase (EC 1.1.1.169). Genes: ET495_07410 (A0A4P6ERT6)
  (R)-pantoate + NADP(+) = 2-dehydropantoate + NADPH + H(+) [RHEA:16233]

Sub-pathway: beta-alanine from L-aspartate
Step 1 of 1: aspartate 1-decarboxylase (EC 4.1.1.11). Genes: panD (ET495_05250, A0A4V0YE28)
  L-aspartate + H(+) = beta-alanine + CO2 [RHEA:19497]

Sub-pathway: (R)-pantothenate from (R)-pantoate and beta-alanine
Step 1 of 1: pantoate--beta-alanine ligase (AMP-forming) (EC 6.3.2.1). Genes: panC (ET495_05255, A0A4P6EJL9)
  (R)-pantoate + beta-alanine + ATP = (R)-pantothenate + AMP + diphosphate + H(+) [RHEA:10912]
